One subsystem of EMBL GEMs Methyloversatilis discipulorum FAM1, a genome-scale metabolic model of Methyloversatilis discipulorum FAM1: 3 reactions and 2 genes.
The model file names no subsystems; reactions are grouped by the subsystem or pathway that their identifiers have in BiGG, VMH, KEGG or MetaCyc, so a group may be only a fragment of its pathway.

- CTP + H+ + H2O → Ammonium + UTP in the cytosol. DCTP deaminase (EC 3.5.4.13), encoded by dcd [WP_019915891_1].
- H2O + UTP → H+ + Phosphate + UDP in the cytosol. Nucleoside-triphosphatase (UTP) (EC 3.6.1.5), encoded by METFAM1_RS0107840 [WP_019919056_1].
- Cytidine + ITP → CMP + H+ + IDP in the cytosol. ITP:cytidine 5'-phosphotransferase (EC 2.7.1.48), no gene assigned.

Subsystem: Pyrimidine metabolism